# RNA biosynthesis > RNA polymerase II-dependent transcription > transcription elongation > PAF1C transcription initiation and elongation complex > component VIP3/SKI8

Organism: Musa acuminata
Source: MapMan bin assignment (PLAZA 5.0)

Genes assigned to this bin (1):
- Ma02_g03740

Identifier: 15.3.5.1.6
Parent bin: RNA biosynthesis > RNA polymerase II-dependent transcription > transcription elongation > PAF1C transcription initiation and elongation complex
